A KEGG organism pathway
Organism: Loxodonta africana (African savanna elephant) (Eukaryotes > Animals > Mammals > Proboscidea)
Projected from a reference pathway through KEGG orthologs, so not all of it need apply to this organism.

Interactions and regulation (reference wiring, genes placed by orthology)
* RLN/100673567 [RLN1_2]/104845683 [RLN1_2] activates RXFP1.
* RXFP1 binds GNAO1, 100655206 [GNAS]/100669226 [GNAS] and GNAI1/GNAI3/GNAI2.
* GNAO1 inhibits ADCY5.
* GNAO1 binds GNB1 group (GNB1, GNB2, GNB3, GNB4, GNB5, GNG2, GNG3, GNG4, GNG5, GNG7, GNG10, GNG11, GNG12, GNG14, GNG13, GNGT1, GNGT2).
* ADCY5 activates 3',5'-Cyclic AMP.
* 3',5'-Cyclic AMP activates PRKACB/PRKACA.
* PRKACB/PRKACA activates CREB1 group (CREB1, ATF2, ATF4, CREB3L1, CREB3L2, CREB3L3, CREB3L4, CREB3, CREB5, ATF6B) and NFKBIA by phosphorylation.
* CREB1 group induces expression of VEGFA group (VEGFA, VEGFB, VEGFC, VEGFD).
* NFKBIA dissociates from NFKB1/RELA.
* NFKB1/RELA induces expression of VEGFA group, NOS2 and MMP2/MMP9.
* GNB1 group activates PIK3CA group (PIK3CA, PIK3CB, PIK3CD, PIK3R1, PIK3R2, PIK3R3).
* PIK3CA group activates Phosphatidylinositol-3,4,5-trisphosphate.
* PIK3CA group indirectly activates RAF1.
* Phosphatidylinositol-3,4,5-trisphosphate activates AKT3/AKT1/AKT2 and PRKCZ.
* PRKCZ indirectly activates ADCY5.
* AKT3/AKT1/AKT2 activates NOS3 by phosphorylation.
* NOS3 activates Nitric oxide.
* Nitric oxide indirectly induces expression of MMP1, MMP9, MMP2 and MMP13.
* Nitric oxide inhibits SMAD2.
* SMAD2 induces expression of ACTA2 and COL1A2 group (COL1A2, COL1A1, COL3A1, COL4A3, COL4A4, COL4A5, COL4A6, COL4A1, COL4A2).
* RAF1 activates MAP2K1/MAP2K2 by phosphorylation.
* MAP2K1/MAP2K2 activates MAPK3/MAPK1 by phosphorylation.
* MAPK3/MAPK1 indirectly induces expression of VEGFA group, MMP2/MMP9 and NOS1.
* 100655206 [GNAS]/100669226 [GNAS] activates ADCY5.
* 100655206 [GNAS]/100669226 [GNAS] binds GNB1 group.
* GNAI1/GNAI3/GNAI2 binds GNB1 group.
* MMP2 activates EDN1.
* EDN1 activates EDNRB.
* EDNRB binds GNAO1 and GNAI1/GNAI3/GNAI2.
* MMP9 activates EDN1.
* NOS1 activates Nitric oxide.
* NOS2 activates Nitric oxide.
* TGFB1 activates the complex of TGFBR1 + TGFBR2.
* The complex of TGFBR1 + TGFBR2 activates SMAD2.
* RLN/100673567 [RLN1_2]/104845683 [RLN1_2] activates RXFP2.
* RXFP2 binds GNAO1 and 100655206 [GNAS]/100669226 [GNAS].
* GNAO1 inhibits ADCY1 group (ADCY1, ADCY2, ADCY3, ADCY4, ADCY5, ADCY6, ADCY7, ADCY8, ADCY9).
* ADCY1 group activates 3',5'-Cyclic AMP.
* 100655206 [GNAS]/100669226 [GNAS] activates ADCY1 group.
* INSL3 activates RXFP2.
* RLN3 activates RXFP3.
* RXFP3 binds GNAO1, GNAI1/GNAI3/GNAI2 and ARRB2/ARRB1.
* RXFP3 indirectly activates EGFR.
* GNB1 group activates PLCB3 group (PLCB3, PLCB2, PLCB4, PLCB1).
* PLCB3 group indirectly activates PRKCA.
* PRKCA indirectly activates NFKBIA.
* PRKCA activates MAP2K4/MAP2K7 and KRAS/NRAS.
* KRAS/NRAS activates RAF1.
* MAPK3/MAPK1 activates JUN/FOS.
* MAP2K4/MAP2K7 activates MAPK13/MAPK12/MAPK14 and MAPK9/MAPK10/MAPK8 by phosphorylation.
* MAPK9/MAPK10/MAPK8 activates JUN/FOS by phosphorylation.
* MAPK13/MAPK12/MAPK14 activates JUN/FOS by phosphorylation.
* PIK3CA group activates SRC.
* SRC activates SHC1/SHC3/SHC4.
* SHC1/SHC3/SHC4 activates SOS2/SOS1.
* SOS2/SOS1 activates KRAS/NRAS.
* GNAI1/GNAI3/GNAI2 inhibits ADCY1 group.
* EGFR activates GRB2.
* GRB2 activates SHC1/SHC3/SHC4.
* INSL5 activates RXFP4.
* RXFP4 binds GNAO1 and GNAI1/GNAI3/GNAI2.
* PLCB3 group activates D-myo-Inositol 1,4,5-trisphosphate and Diacylglycerol.

Genes
* PIK3CA (100657948): phosphatidylinositol 4,5-bisphosphate 3-kinase catalytic subunit alpha isoform [K00922; EC 2.7.1.153]
* PIK3CB (100658340): phosphatidylinositol 4,5-bisphosphate 3-kinase catalytic subunit beta isoform isoform X1 [K00922; EC 2.7.1.153]
* PIK3CD (100666266): phosphatidylinositol 4,5-bisphosphate 3-kinase catalytic subunit delta isoform [K00922; EC 2.7.1.153]
* MMP1 (100656422): interstitial collagenase [K01388; EC 3.4.24.7]
* MMP2 (100659450): 72 kDa type IV collagenase [K01398; EC 3.4.24.24]
* MMP9 (100664260): LOW QUALITY PROTEIN: matrix metalloproteinase-9 [K01403; EC 3.4.24.35]
* NFKB1 (100662194): nuclear factor NF-kappa-B p105 subunit isoform X1 [K02580]
* PIK3R1 (100653731): phosphatidylinositol 3-kinase regulatory subunit alpha isoform X1 [K02649]
* PIK3R2 (100665045): phosphatidylinositol 3-kinase regulatory subunit beta [K02649]
* PIK3R3 (100675496): phosphatidylinositol 3-kinase regulatory subunit gamma [K02649]
* PRKCA (100665537): protein kinase C alpha type isoform X1 [K02677; EC 2.7.11.13]
* SOS2 (100656200): son of sevenless homolog 2 isoform X1 [K03099]
* SOS1 (100657379): LOW QUALITY PROTEIN: son of sevenless homolog 1 [K03099]
* EDNRB (100654118): endothelin receptor type B isoform X1 [K04198]
* RXFP1 (100658709): relaxin receptor 1 isoform X1 [K04306]
* RXFP2 (100669942): LOW QUALITY PROTEIN: relaxin receptor 2 [K04307]
* PRKACB (100656966): cAMP-dependent protein kinase catalytic subunit beta isoform X1 [K04345; EC 2.7.11.11]
* PRKACA (100674245): cAMP-dependent protein kinase catalytic subunit alpha [K04345; EC 2.7.11.11]
* GNG12 (111750996): guanine nucleotide-binding protein G(I)/G(S)/G(O) subunit gamma-12 [K04347]
* GNG14 (111751488): LOW QUALITY PROTEIN: putative guanine nucleotide-binding protein G(I)/G(S)/G(O) subunit gamma-14 [K04347]
* EGFR (100659125): epidermal growth factor receptor isoform X1 [K04361; EC 2.7.10.1]
* GRB2 (100655474): growth factor receptor-bound protein 2 [K04364]
* RAF1 (100655727): RAF proto-oncogene serine/threonine-protein kinase isoform X1 [K04366; EC 2.7.11.1]
* MAP2K1 (100667623): dual specificity mitogen-activated protein kinase kinase 1 [K04368; EC 2.7.12.2]
* MAP2K2 (100657587): dual specificity mitogen-activated protein kinase kinase 2 [K04369; EC 2.7.12.2]
* MAPK3 (100658240): mitogen-activated protein kinase 3 [K04371; EC 2.7.11.24]
* MAPK1 (100665157): mitogen-activated protein kinase 1 [K04371; EC 2.7.11.24]
* ATF4 (100662521): cyclic AMP-dependent transcription factor ATF-4 isoform X2 [K04374]
* FOS (100674799): LOW QUALITY PROTEIN: proto-oncogene c-Fos [K04379]
* TGFBR2 (100671392): TGF-beta receptor type-2 isoform X2 [K04388; EC 2.7.11.30]
* MAP2K4 (100655007): dual specificity mitogen-activated protein kinase kinase 4 [K04430; EC 2.7.12.2]
* MAP2K7 (100673238): dual specificity mitogen-activated protein kinase kinase 7 [K04431; EC 2.7.12.2]
* ARRB2 (100660311): beta-arrestin-2 isoform X1 [K04439]
* ARRB1 (100665736): beta-arrestin-1 isoform X6 [K04439]
* MAPK9 (100654943): mitogen-activated protein kinase 9 isoform X1 [K04440; EC 2.7.11.24]
* MAPK10 (100673395): mitogen-activated protein kinase 10 isoform X1 [K04440; EC 2.7.11.24]
* MAPK8 (100674229): mitogen-activated protein kinase 8 isoform X1 [K04440; EC 2.7.11.24]
* MAPK13 (100656926): mitogen-activated protein kinase 13 [K04441; EC 2.7.11.24]
* MAPK12 (100661039): mitogen-activated protein kinase 12 isoform X1 [K04441; EC 2.7.11.24]
* MAPK14 (100673331): mitogen-activated protein kinase 14 isoform X1 [K04441; EC 2.7.11.24]
* JUN (100670432): transcription factor AP-1 [K04448]
* ATF2 (100657989): cyclic AMP-dependent transcription factor ATF-2 isoform X1 [K04450]
* AKT3 (100657536): RAC-gamma serine/threonine-protein kinase isoform X2 [K04456; EC 2.7.11.1]
* AKT1 (100660187): RAC-alpha serine/threonine-protein kinase [K04456; EC 2.7.11.1]
* AKT2 (100663184): RAC-beta serine/threonine-protein kinase isoform X1 [K04456; EC 2.7.11.1]
* SMAD2 (100663495): mothers against decapentaplegic homolog 2 isoform X1 [K04500]
* GNAO1 (100658419): guanine nucleotide-binding protein G(o) subunit alpha [K04534]
* GNB1 (100673391): guanine nucleotide-binding protein G(I)/G(S)/G(T) subunit beta-1 [K04536]
* GNB2 (100677127): guanine nucleotide-binding protein G(I)/G(S)/G(T) subunit beta-2 [K04537]
* GNB4 (100669106): LOW QUALITY PROTEIN: guanine nucleotide-binding protein subunit beta-4 [K04538]
* GNB5 (100674665): guanine nucleotide-binding protein subunit beta-5 isoform X1 [K04539]
* GNG3 (100676083): guanine nucleotide-binding protein G(I)/G(S)/G(O) subunit gamma-3 [K04540]
* GNG4 (100664179): guanine nucleotide-binding protein G(I)/G(S)/G(O) subunit gamma-4 [K04541]
* GNG5 (100656403): guanine nucleotide-binding protein G(I)/G(S)/G(O) subunit gamma-5 [K04542]
* GNG7 (100655407): guanine nucleotide-binding protein G(I)/G(S)/G(O) subunit gamma-7 [K04543]
* GNG10 (100662559): guanine nucleotide-binding protein G(I)/G(S)/G(O) subunit gamma-10 [K04545]
* GNG11 (111749727): guanine nucleotide-binding protein G(I)/G(S)/G(O) subunit gamma-11 [K04546]
* GNG13 (100675882): guanine nucleotide-binding protein G(I)/G(S)/G(O) subunit gamma-13 [K04547]
* GNGT1 (111749728): guanine nucleotide-binding protein G(T) subunit gamma-T1 [K04548]
* GNGT2 (111751775): guanine nucleotide-binding protein G(I)/G(S)/G(O) subunit gamma-T2 [K04549]
* GNAI1 (100666344): guanine nucleotide-binding protein G(i) subunit alpha-1 [K04630]
* GNAI3 (100667957): LOW QUALITY PROTEIN: guanine nucleotide-binding protein G(k) subunit alpha [K04630]
* GNAI2 (100670234): guanine nucleotide-binding protein G(i) subunit alpha-2 [K04630]
* 100655206: guanine nucleotide-binding protein G(s) subunit alpha isoform X1 [K04632]
* 100669226: neuroendocrine secretory protein 55-like [K04632]
* TGFBR1 (100656286): TGF-beta receptor type-1 isoform X1 [K04674; EC 2.7.11.30]
* NFKBIA (100675651): NF-kappa-B inhibitor alpha [K04734]
* RELA (100654730): transcription factor p65 isoform X2 [K04735]
* VEGFA (100661392): vascular endothelial growth factor A [K05448]
* VEGFC (100657845): vascular endothelial growth factor C [K05449]
* VEGFD (100665819): vascular endothelial growth factor D [K05449]
* SRC (100675475): proto-oncogene tyrosine-protein kinase Src [K05704; EC 2.7.10.2]
* PLCB3 (100663829): 1-phosphatidylinositol 4,5-bisphosphate phosphodiesterase beta-3 isoform X1 [K05858; EC 3.1.4.11]
* PLCB2 (100668575): LOW QUALITY PROTEIN: 1-phosphatidylinositol 4,5-bisphosphate phosphodiesterase beta-2 [K05858; EC 3.1.4.11]
* PLCB4 (100670617): 1-phosphatidylinositol 4,5-bisphosphate phosphodiesterase beta-4 isoform X3 [K05858; EC 3.1.4.11]
* PLCB1 (100672435): LOW QUALITY PROTEIN: 1-phosphatidylinositol 4,5-bisphosphate phosphodiesterase beta-1 [K05858; EC 3.1.4.11]
* CREB1 (100675162): cyclic AMP-responsive element-binding protein 1 isoform X1 [K05870]
* COL1A2 (100668620): collagen alpha-2(I) chain [K06236]
* COL1A1 (100671297): LOW QUALITY PROTEIN: collagen alpha-1(I) chain [K06236]
* COL4A3 (100664111): collagen alpha-3(IV) chain [K06237]
* COL4A4 (100664398): collagen alpha-4(IV) chain [K06237]
* COL4A5 (100667607): collagen alpha-5(IV) chain [K06237]
* COL4A6 (100667893): collagen alpha-6(IV) chain [K06237]
* COL4A1 (100677472): collagen alpha-1(IV) chain [K06237]
* COL4A2 (100677754): LOW QUALITY PROTEIN: collagen alpha-2(IV) chain [K06237]
* SHC1 (100653766): SHC-transforming protein 1 isoform X2 [K06279]
* GNB3 (100674807): guanine nucleotide-binding protein G(I)/G(S)/G(T) subunit beta-3 [K07825]
* GNG2 (100668996): guanine nucleotide-binding protein G(I)/G(S)/G(O) subunit gamma-2 isoform X2 [K07826]
* KRAS (100661512): GTPase KRas isoform X2 [K07827]
* NRAS (100659051): GTPase NRas [K07828]
* MMP13 (100660883): collagenase 3 [K07994; EC 3.4.24.-]
* ADCY1 (100671072): adenylate cyclase type 1 [K08041; EC 4.6.1.1]
* ADCY2 (100673570): LOW QUALITY PROTEIN: adenylate cyclase type 2 [K08042; EC 4.6.1.1]
* ADCY3 (100674724): adenylate cyclase type 3 [K08043; EC 4.6.1.1]
* ADCY4 (100675525): adenylate cyclase type 4 [K08044; EC 4.6.1.1]
* ADCY5 (100670244): LOW QUALITY PROTEIN: adenylate cyclase type 5 [K08045; EC 4.6.1.1]
* ADCY6 (100653532): adenylate cyclase type 6 isoform X1 [K08046; EC 4.6.1.1]
* ADCY7 (100653771): adenylate cyclase type 7 isoform X1 [K08047; EC 4.6.1.1]
* ADCY8 (100661616): adenylate cyclase type 8 [K08048; EC 4.6.1.1]
* ADCY9 (100663448): LOW QUALITY PROTEIN: adenylate cyclase type 9 [K08049; EC 4.6.1.1]
* RXFP3 (100663310): relaxin-3 receptor 1 [K08397]
* RXFP4 (100669588): relaxin-3 receptor 2 [K08398]
* CREB5 (100675079): cyclic AMP-responsive element-binding protein 5 isoform X1 [K09047]
* CREB3L1 (100653565): cyclic AMP-responsive element-binding protein 3-like protein 1 [K09048]
* CREB3L2 (100666211): cyclic AMP-responsive element-binding protein 3-like protein 2 [K09048]
* CREB3L3 (100670574): cyclic AMP-responsive element-binding protein 3-like protein 3 [K09048]
* CREB3L4 (100673694): cyclic AMP-responsive element-binding protein 3-like protein 4 [K09048]
* CREB3 (100677344): cyclic AMP-responsive element-binding protein 3 isoform X1 [K09048]
* ATF6B (100666885): cyclic AMP-dependent transcription factor ATF-6 beta isoform X2 [K09049]
* ACTA2 (100658952): actin, aortic smooth muscle [K12313]
* NOS1 (100673992): nitric oxide synthase, brain isoform X2 [K13240; EC 1.14.13.39]
* NOS2 (100676634): LOW QUALITY PROTEIN: nitric oxide synthase, inducible [K13241; EC 1.14.13.39]
* NOS3 (100668912): LOW QUALITY PROTEIN: nitric oxide synthase, endothelial [K13242; EC 1.14.13.39]
* TGFB1 (100667634): transforming growth factor beta-1 [K13375]
* EDN1 (100672459): endothelin-1 isoform X1 [K16366]
* VEGFB (100668949): vascular endothelial growth factor B isoform X1 [K16858]
* SHC3 (100659669): SHC-transforming protein 3 [K17448]
* SHC4 (100654827): SHC-transforming protein 4 [K17449]
* PRKCZ (100673102): protein kinase C zeta type isoform X1 [K18952; EC 2.7.11.13]
* COL3A1 (100671539): collagen type III alpha [K19720]
* RLN (100141475): relaxin precursor [K21998]
* 100673567: prorelaxin-like [K21998]
* 104845683: prorelaxin-like [K21998]
* INSL3 (100666183): insulin-like 3 [K21999]
* RLN3 (100677186): relaxin-3 [K22000]
* INSL5 (100141476): insulin-like peptide INSL5 [K22001]

The pathway described above: Relaxin signaling pathway - Loxodonta africana (African savanna elephant)
KEGG pathway lav04926
Class: Organismal Systems > Endocrine system

Human relaxin-2 ("relaxin"), originally identified as a peptidic hormone of pregnancy, is now known to exert a range of pleiotropic effects including vasodilatory, anti-fibrotic and angiogenic effects in both males and females. It belongs to the so-called relaxin peptide family which includes the insulin-like peptides INSL3 and INSL5, and relaxin-3 (H3) as well as relaxin. INSL3 has clearly defined specialist roles in male and female reproduction, relaxin-3 is primarily a neuropeptide involved in stress and metabolic control, and INSL5 is widely distributed particularly in the gastrointestinal tract. These members of relaxin peptide family exert such effects binding to different kinds of receptors, classified as relaxin family peptide (RXFP) receptors: RXFP1, RXFP2, RXFP3, and RXFP4. These G protein-coupled receptors predominantly bind relaxin, INSL3, relaxin-3, and INSL-5, respectively. RXFP1 activates a wide spectrum of signaling pathways to generate second messengers that include cAMP and nitric oxide, whereas RXFP2 activates a subset of these pathways. Both RXFP3 and RXFP4 inhibit cAMP production, and RXFP3 activate MAP kinases.
